L-threonine biosynthesis in Candidatus Formimonas warabiya

Class: Amino-acid biosynthesis. Proteins placed by automatic annotation (unreviewed entries).

Sub-pathway: L-threonine from L-aspartate
Step 1 of 5: aspartate kinase (EC 2.7.2.4). Genes: DCMF_04375 (A0A3G1KNT8), DCMF_04930 (A0A3G1KP35)
  L-aspartate + ATP = 4-phospho-L-aspartate + ADP [RHEA:23776]
Step 3 of 5: homoserine dehydrogenase (EC 1.1.1.3). Genes: DCMF_05450 (A0A3G1KPD4), DCMF_04365 (A0A3G1KPP8)
  L-homoserine + NADP(+) = L-aspartate 4-semialdehyde + NADPH + H(+) [RHEA:15761]
Step 4 of 5: homoserine kinase (EC 2.7.1.39). Genes: thrB (DCMF_04370, A0A3G1KNW2)
  L-homoserine + ATP = O-phospho-L-homoserine + ADP + H(+) [RHEA:13985]
Step 5 of 5: threonine synthase (EC 4.2.3.1). Genes: DCMF_01635 (A0A3G1KMI2), DCMF_08675 (A0A3G1KQV2)
  O-phospho-L-homoserine + H2O = L-threonine + phosphate [RHEA:10840]
